Organism: Aromatoleum tolulyticum. Proteins placed by automatic annotation (unreviewed entries).

Sub-pathway: 7,8-dihydroneopterin triphosphate from GTP
Step 1 of 1: GTP cyclohydrolase I (EC 3.5.4.16). Genes: SAMN05421829_102228 (A0A1N6PW94), folE2 (SAMN05421829_10866, A0A1N6WTH0)
  GTP + H2O = 7,8-dihydroneopterin 3'-triphosphate + formate + H(+) [RHEA:17473]

Pathway: 7,8-dihydroneopterin triphosphate biosynthesis (cofactor biosynthesis) in Aromatoleum tolulyticum.
